DTTP biosynthesis in Methylobacterium aquaticum

Class: Pyrimidine metabolism. Proteins placed by automatic annotation (unreviewed entries).

Member: thymidylate synthase (EC 2.1.1.45). Genes: thyA (Maq22A_1p37320, A0A0C6FA32), thyA (VP06_26450, A0A0J6S513)
  dUMP + (6R)-5,10-methylene-5,6,7,8-tetrahydrofolate = 7,8-dihydrofolate + dTMP [RHEA:12104]
